DUMP biosynthesis in Albugo candida

Class: Pyrimidine metabolism. Proteins placed by automatic annotation (unreviewed entries).

Sub-pathway: dUMP from dCTP (dUTP route)
Step 2 of 2: dUTP diphosphatase (EC 3.6.1.23). Genes: BN9_012080 (A0A024G106)
  dUTP + H2O = dUMP + diphosphate + H(+) [RHEA:10248]
